Organism: Dietzia lutea. Proteins placed by automatic annotation (unreviewed entries).

Sub-pathway: spermidine from putrescine
Step 1 of 1: spermidine synthase (EC 2.5.1.16). Genes: speE (A6035_07245, A0A2S1R6S2)
  S-adenosyl 3-(methylsulfanyl)propylamine + putrescine = S-methyl-5'-thioadenosine + spermidine + H(+) [RHEA:12721]

Pathway: spermidine biosynthesis (amine and polyamine biosynthesis) in Dietzia lutea.
